L-valine degradation in Azospirillum thermophilum

Class: Amino-acid degradation. Proteins placed by automatic annotation (unreviewed entries).

Member: 3-hydroxyisobutyrate dehydrogenase (EC 1.1.1.31). Genes: mmsB (DEW08_02670, A0A2S2CLC5)
  3-hydroxy-2-methylpropanoate + NAD(+) = 2-methyl-3-oxopropanoate + NADH + H(+) [RHEA:17681]
